CTP biosynthesis via salvage pathway in Colletotrichum sublineola

Class: Pyrimidine metabolism. Proteins placed by automatic annotation (unreviewed entries).

Sub-pathway: CTP from cytidine
Step 1 of 3: uridine/cytidine kinase (EC 2.7.1.48). Genes: CSUB01_01197 (A0A066XJ67)
  cytidine + ATP = CMP + ADP + H(+) [RHEA:24674]
  uridine + ATP = UMP + ADP + H(+) [RHEA:16825]
